Organism: Mus musculus (translated from human by orthology)

Regulation collected from pathway and interaction resources:
1. Hsf1 (Heat shock factor protein 1) represses transcription of [this gene product] [ExTRI, GEREDB, NTNU.Curated; PMID 16303760, 18546582]
2. Irf1 (Interferon regulatory factor 1) induces transcription of [this gene product] [ExTRI, NTNU.Curated; PMID 16530516, 19056926]
3. Ar (Androgen receptor) regulates transcription of [this gene product] [HTRIdb; PMID 20610535]
4. Esr1 (Estrogen receptor) regulates transcription of [this gene product] [HTRIdb; PMID 18414489]
5. Spi1 (Transcription factor PU.1) induces transcription of [this gene product] [GOA; PMID 28481873]
6. Stat1 induces transcription of [this gene product] [ExTRI, GEREDB, GOA, TRRUST, DoRothEA confidence D; PMID 18035482]
7. Tp53 (Cellular tumor antigen p53) represses transcription of [this gene product] [ExTRI, NTNU.Curated; PMID 20198350]
8. Binding partners, no direction known: Akt1 [HINT, HuRI, IntAct; PMID 33961781, 32296183]; Birc7 [HuRI, InnateDB; PMID 17613533]; Rnf114 [HINT, HuRI, IntAct; PMID 23645206, 25313037, 33961781, 32296183]; Rnf166 [HINT, HuRI, IntAct; PMID 33130818, 33961781, 32296183]

Target: Xaf1
Identifier: Q5NBU8
Protein name: XIAP-associated factor 1